Biosynthesis of amino acids in Saccharomyces cerevisiae S288C (part 1 of 2)
Subsystem of ecMitoYeast_batch_w_carriers (mitoYeast-GEM), a genome-scale metabolic model of Saccharomyces cerevisiae S288C. It holds 263 reactions and 122 genes.

reaction | equation | compartment | EC | gene rule | PMID
2-methylcitrate synthase (No1) | H2O + oxaloacetate + propionyl-CoA + 1.9659e-06 holo_prot_P43635 -> 2-methylcitrate + coenzyme A + H+ | mitochondrion | - | CIT3 | -
2-oxo-4-methyl-3-carboxypentanoate decarboxylation (No1) | (2S)-2-isopropyl-3-oxosuccinate + H+ + 2.2474e-07 holo_prot_P38891 -> 4-methyl-2-oxopentanoate + carbon dioxide | mitochondrion | - | BAT1 | -
leucine transaminase (reversible) (No1) | 4-methyl-2-oxopentanoate + L-glutamate + 2.584e-07 holo_prot_P38891 -> 2-oxoglutarate + L-leucine | mitochondrion | - | BAT1 | -
isoleucine transaminase (No1) | 2-oxoglutarate + L-isoleucine + 2.584e-07 holo_prot_P38891 -> (S)-3-methyl-2-oxopentanoate + L-glutamate | mitochondrion | - | BAT1 | -
isoleucine transaminase (reversible) (No1) | (S)-3-methyl-2-oxopentanoate + L-glutamate + 2.584e-07 holo_prot_P38891 -> 2-oxoglutarate + L-isoleucine | mitochondrion | - | BAT1 | -
L-alanine transaminase (No1) | 2-oxoglutarate + L-alanine + 4.5612e-05 holo_prot_P52893 -> L-glutamate + pyruvate | mitochondrion | - | ALT1 | -
acteylornithine transaminase (No1) | 2-acetamido-5-oxopentanoate + L-glutamate + 0.00017921 holo_prot_P18544 -> 2-oxoglutarate + N(2)-acetyl-L-ornithine | mitochondrion | - | ARG8 | -
L-erythro-4-hydroxyglutamate:2-oxoglutarate aminotransferase (No1) | 2-oxoglutarate + erythro-4-hydroxy-L-glutamic acid + 8.6266e-07 holo_prot_Q01802 -> 4-hydroxy-2-oxoglutarate + L-glutamate | mitochondrion | - | AAT1 | -
aspartate transaminase (No1) | L-glutamate + oxaloacetate + 4.8393e-07 holo_prot_Q01802 -> 2-oxoglutarate + L-aspartate | mitochondrion | - | AAT1 | -
leucine transaminase (No1) | 2-oxoglutarate + L-leucine + 3.0933e-07 holo_prot_P38891 -> 4-methyl-2-oxopentanoate + L-glutamate | mitochondrion | - | BAT1 | -
N-acteylglutamate synthase (arm) | acetyl-CoA + L-glutamate -> pmet_r_0761 | mitochondrion | - | ARG2 or ARG7 | -
N-acteylglutamate synthase (No1) | 0.0012626 holo_prot_P40360 + pmet_r_0761 -> coenzyme A + H+ + N-acetyl-L-glutamate | mitochondrion | - | ARG2 | -
acetylglutamate kinase (No1) | ATP + N-acetyl-L-glutamate + 3.6075e-05 holo_prot_Q01217 -> ADP + N-acetyl-L-gamma-glutamyl phosphate | mitochondrion | - | ARG56 | -
N-acetyl-g-glutamyl-phosphate reductase (No1) | H+ + N-acetyl-L-gamma-glutamyl phosphate + NADPH + 3.6075e-05 holo_prot_Q01217 -> 2-acetamido-5-oxopentanoate + NADP(+) + phosphate | mitochondrion | - | ARG56 | -
isocitrate dehydrogenase (No1) | isocitrate + NADP(+) + 9.9206e-06 holo_prot_P21954 -> 2-oxoglutarate + carbon dioxide + NADPH | mitochondrion | - | IDP1 | -
valine transaminase, mitochondiral (No1) | 2-oxoglutarate + L-valine + 2.2474e-07 holo_prot_P38891 -> 3-methyl-2-oxobutanoate + L-glutamate | mitochondrion | - | BAT1 | -
2-isopropylmalate synthase (arm) | 3-methyl-2-oxobutanoate + acetyl-CoA + H2O -> pmet_r_0025 | mitochondrion | - | LEU4 or LEU9 | -
2-isopropylmalate synthase (No1) | 2.0143e-05 holo_prot_P06208 + pmet_r_0025 -> 2-isopropylmalate + coenzyme A + H+ | mitochondrion | - | LEU4 | -
2-isopropylmalate synthase (No2) | 2.0143e-05 holo_prot_Q12166 + pmet_r_0025 -> 2-isopropylmalate + coenzyme A + H+ | mitochondrion | - | LEU9 | -
valine transaminase, mitochondiral (reversible) (No1) | 3-methyl-2-oxobutanoate + L-glutamate + 2.584e-07 holo_prot_P38891 -> 2-oxoglutarate + L-valine | mitochondrion | - | BAT1 | -
homocitrate synthase (No1) | 2-oxoglutarate + acetyl-CoA + H2O + 5.41161e-05 holo_prot_Q12122 -> coenzyme A + H+ + homocitrate | mitochondrion | - | LYS21 | -
2-methylcitrate dehydratase (No1) | homocitrate + 0.00011111 holo_prot_P49367 -> but-1-ene-1,2,4-tricarboxylic acid + H2O | mitochondrion | - | LYS4 | -
homoacontinate hydratase (arm) | but-1-ene-1,2,4-tricarboxylic acid + H2O -> pmet_r_0542 | mitochondrion | - | ACO2 or LYS4 | -
homoacontinate hydratase (No1) | 0.00037037 holo_prot_P39533 + pmet_r_0542 -> homoisocitrate | mitochondrion | - | ACO2 | -
homoisocitrate dehydrogenase (No1) | homoisocitrate + NAD + 1.634e-05 holo_prot_P40495 -> 2-oxoadipic acid + carbon dioxide + H+ + NADH | mitochondrion | - | LYS12 | -
homoacontinate hydratase (reversible) (arm) | homoisocitrate -> pmet_r_0542_REV | mitochondrion | - | ACO2 or LYS4 | -
homoacontinate hydratase (reversible) (No1) | 2.9551e-10 holo_prot_P39533 + pmet_r_0542_REV -> but-1-ene-1,2,4-tricarboxylic acid + H2O | mitochondrion | - | ACO2 | -
2-methylcitrate dehydratase (reversible) (No1) | but-1-ene-1,2,4-tricarboxylic acid + H2O + 0.00011111 holo_prot_P49367 -> homocitrate | mitochondrion | - | LYS4 | -
homoacontinate hydratase (reversible) (No2) | 0.00011111 holo_prot_P49367 + pmet_r_0542_REV -> but-1-ene-1,2,4-tricarboxylic acid + H2O | mitochondrion | - | LYS4 | -
homoacontinate hydratase (No2) | 0.00011111 holo_prot_P49367 + pmet_r_0542 -> homoisocitrate | mitochondrion | - | LYS4 | -
ornithine transacetylase (No1) | L-glutamate + N(2)-acetyl-L-ornithine + 1.58329e-05 holo_prot_Q04728 -> N-acetyl-L-glutamate + ornithine | mitochondrion | - | ARG7 | -
N-acteylglutamate synthase (reversible) (arm) | coenzyme A + H+ + N-acetyl-L-glutamate -> pmet_r_0761_REV | mitochondrion | - | ARG2 or ARG7 | -
N-acteylglutamate synthase (reversible) (No1) | 0.00035613 holo_prot_P40360 + pmet_r_0761_REV -> acetyl-CoA + L-glutamate | mitochondrion | - | ARG2 | -
citrate synthase (arm) | acetyl-CoA + H2O + oxaloacetate -> pmet_r_0300 | mitochondrion | - | CIT1 or CIT3 | -
citrate synthase (No1) | 1.9659e-06 holo_prot_P00890 + pmet_r_0300 -> citrate + coenzyme A + H+ | mitochondrion | - | CIT1 | -
citrate to cis-aconitate(3-) (No1) | citrate + 1.9384e-06 holo_prot_P19414 -> cis-aconitate + H2O | mitochondrion | - | ACO1 | -
cis-aconitate(3-) to isocitrate (No1) | cis-aconitate + H2O + 1.9384e-06 holo_prot_P19414 -> isocitrate | mitochondrion | - | ACO1 | -
isocitrate dehydrogenase (NAD+) (No1) | isocitrate + NAD + 9.2593e-06 holo_prot_P28241 + 9.2593e-06 holo_prot_P28834 -> 2-oxoglutarate + carbon dioxide + NADH | mitochondrion | - | IDH1 and IDH2 | -
cis-aconitate(3-) to isocitrate (reversible) (No1) | isocitrate + 1.9384e-06 holo_prot_P19414 -> cis-aconitate + H2O | mitochondrion | - | ACO1 | -
citrate to cis-aconitate(3-) (reversible) (No1) | cis-aconitate + H2O + 1.9384e-06 holo_prot_P19414 -> citrate | mitochondrion | - | ACO1 | -
citrate synthase (No2) | 1.9659e-06 holo_prot_P43635 + pmet_r_0300 -> citrate + coenzyme A + H+ | mitochondrion | - | CIT3 | -
L-alanine transaminase (reversible) (No1) | L-glutamate + pyruvate + 3.215e-05 holo_prot_P52893 -> 2-oxoglutarate + L-alanine | mitochondrion | - | ALT1 | -
N-acteylglutamate synthase (reversible) (No2) | 1.3291e-05 holo_prot_Q04728 + pmet_r_0761_REV -> acetyl-CoA + L-glutamate | mitochondrion | - | ARG7 | -
N-acteylglutamate synthase (No2) | 0.0012626 holo_prot_Q04728 + pmet_r_0761 -> coenzyme A + H+ + N-acetyl-L-glutamate | mitochondrion | - | ARG7 | -
2-aceto-2-hydroxybutanoate synthase (arm) | 2-oxobutanoate + H+ + pyruvate -> pmet_r_0016 | mitochondrion | - | (ILV6 and ILV2) or ILV2 | -
2-aceto-2-hydroxybutanoate synthase (No1) | 1.7253e-05 holo_prot_P07342 + 1.7253e-05 holo_prot_P25605 + pmet_r_0016 -> (S)-2-acetyl-2-hydroxybutanoate + carbon dioxide | mitochondrion | - | ILV6 and ILV2 | -
ketol-acid reductoisomerase (2-aceto-2-hydroxybutanoate) (No1) | (S)-2-acetyl-2-hydroxybutanoate + H+ + NADPH + 0.00028345 holo_prot_P06168 -> (2R,3R)-2,3-dihydroxy-3-methylpentanoate + NADP(+) | mitochondrion | - | ILV5 | -
dihydroxy-acid dehydratase (2,3-dihydroxy-3-methylpentanoate) (No1) | (2R,3R)-2,3-dihydroxy-3-methylpentanoate + 1.1111e-05 holo_prot_P39522 -> (S)-3-methyl-2-oxopentanoate + H2O | mitochondrion | - | ILV3 | -
2-aceto-2-hydroxybutanoate synthase (No2) | 1.7253e-05 holo_prot_P07342 + pmet_r_0016 -> (S)-2-acetyl-2-hydroxybutanoate + carbon dioxide | mitochondrion | - | ILV2 | -
acetolactate synthase (arm) | H+ + 2 pyruvate -> pmet_r_0097 | mitochondrion | - | (ILV6 and ILV2) or ILV2 | -
acetolactate synthase (No1) | 3.4507e-05 holo_prot_P07342 + 3.4507e-05 holo_prot_P25605 + pmet_r_0097 -> 2-acetyllactic acid + carbon dioxide | mitochondrion | - | ILV6 and ILV2 | -
acetohydroxy acid isomeroreductase (No1) | 2-acetyllactic acid + H+ + NADPH + 1.51791e-05 holo_prot_P06168 -> (R)-2,3-dihydroxy-3-methylbutanoate + NADP(+) | mitochondrion | - | ILV5 | -
dihydroxy-acid dehydratase (2,3-dihydroxy-3-methylbutanoate) (No1) | (R)-2,3-dihydroxy-3-methylbutanoate + 1.1111e-05 holo_prot_P39522 -> 3-methyl-2-oxobutanoate + H2O | mitochondrion | - | ILV3 | -
acetolactate synthase (No2) | 3.4507e-05 holo_prot_P07342 + pmet_r_0097 -> 2-acetyllactic acid + carbon dioxide | mitochondrion | - | ILV2 | -
4-hydroxy-L-threonine synthase (No1) | 4-(phosphonooxy)-L-threonine + H2O + 7.9365e-05 holo_prot_P16120 -> 4-hydroxy-L-threonine + phosphate | cytoplasm | - | THR4 | -
cysteine synthase (arm) | hydrogen sulfide + O-acetyl-L-serine -> pmet_r_0312 | cytoplasm | - | MET17 or MCY1 | -
cysteine synthase (No1) | 1.1973e-06 holo_prot_P06106 + pmet_r_0312 -> acetate + H+ + L-cysteine | cytoplasm | - | MET17 | -
cystathionine gamma-synthase (No1) | L-cysteine + O-acetyl-L-homoserine + 2.2957e-06 holo_prot_P47164 -> acetate + H+ + L-cystathionine | cytoplasm | - | STR2 | -
cystathionine b-lyase (arm) | H2O + L-cystathionine -> pmet_r_0308 | cytoplasm | - | IRC7 or STR3 | -
cystathionine b-lyase (No1) | 0.00030525 holo_prot_P43623 + pmet_r_0308 -> ammonium + L-homocysteine + pyruvate | cytoplasm | - | IRC7 | -
5-methyltetrahydropteroyltriglutamate-homocysteine S-methyltransferase (No1) | 5-methyltetrahydropteroyltri-L-glutamic acid + L-homocysteine + 7.93651e-05 holo_prot_P05694 -> L-methionine + tetrahydropteroyltri-L-glutamic acid | cytoplasm | - | MET6 | -
methionine adenosyltransferase (arm) | ATP + H2O + L-methionine -> pmet_r_0726 | cytoplasm | - | SAM2 or SAM1 | -
methionine adenosyltransferase (No1) | 3.1458 holo_prot_P19358 + pmet_r_0726 -> diphosphate + phosphate + S-adenosyl-L-methionine | cytoplasm | - | SAM2 | -
methionine adenosyltransferase (No2) | 0.000476463 holo_prot_P10659 + pmet_r_0726 -> diphosphate + phosphate + S-adenosyl-L-methionine | cytoplasm | - | SAM1 | -
cystathionine beta-synthase (No1) | L-homocysteine + L-serine + 1.292e-05 holo_prot_P32582 -> H2O + L-cystathionine | cytoplasm | - | CYS4 | -
cystathionine g-lyase (No1) | H2O + L-cystathionine + 0.00015347 holo_prot_P31373 -> 2-oxobutanoate + ammonium + L-cysteine | cytoplasm | - | CYS3 | -
O-succinylhomoserine lyase (L-cysteine) (arm) | L-cysteine + O-succinyl-L-homoserine -> pmet_r_0815 | cytoplasm | - | HSU1 or YML082W or CYS3 | -
O-succinylhomoserine lyase (L-cysteine) (No1) | 2.2957e-06 holo_prot_Q12198 + pmet_r_0815 -> H+ + L-cystathionine + succinate | cytoplasm | - | HSU1 | -
O-succinylhomoserine lyase (L-cysteine) (reversible) (arm) | H+ + L-cystathionine + succinate -> pmet_r_0815_REV | cytoplasm | - | HSU1 or YML082W or CYS3 | -
O-succinylhomoserine lyase (L-cysteine) (reversible) (No1) | 2.2957e-06 holo_prot_Q12198 + pmet_r_0815_REV -> L-cysteine + O-succinyl-L-homoserine | cytoplasm | - | HSU1 | -
O-succinylhomoserine lyase (L-cysteine) (reversible) (No2) | 2.2957e-06 holo_prot_Q04533 + pmet_r_0815_REV -> L-cysteine + O-succinyl-L-homoserine | cytoplasm | - | YML082W | -
O-succinylhomoserine lyase (L-cysteine) (reversible) (No3) | 0.00015347 holo_prot_P31373 + pmet_r_0815_REV -> L-cysteine + O-succinyl-L-homoserine | cytoplasm | - | CYS3 | -
O-succinylhomoserine lyase (L-cysteine) (No2) | 2.2957e-06 holo_prot_Q04533 + pmet_r_0815 -> H+ + L-cystathionine + succinate | cytoplasm | - | YML082W | -
O-succinylhomoserine lyase (L-cysteine) (No3) | 0.0018519 holo_prot_P31373 + pmet_r_0815 -> H+ + L-cystathionine + succinate | cytoplasm | - | CYS3 | -
methionine synthase (No1) | 5-methyltetrahydrofolate + L-homocysteine + 7.93651e-05 holo_prot_P05694 -> H+ + L-methionine + THF | cytoplasm | - | MET6 | -
glycine hydroxymethyltransferase (No1) | L-serine + THF + 1.8519e-05 holo_prot_P37291 -> 5,10-methylenetetrahydrofolate + H2O + L-glycine | cytoplasm | - | SHM2 | -
glycine hydroxymethyltransferase (reversible) (No1) | 5,10-methylenetetrahydrofolate + H2O + L-glycine + 1.7581e-05 holo_prot_P37291 -> L-serine + THF | cytoplasm | - | SHM2 | -
L-serine deaminase (No1) | L-serine + 6.9444e-05 holo_prot_P25379 -> ammonium + pyruvate | cytoplasm | - | CHA1 | -
pyruvate carboxylase (arm) | ATP + bicarbonate + pyruvate -> pmet_r_0958 | cytoplasm | - | PYC2 or PYC1 | -
pyruvate carboxylase (No1) | 4.6296e-06 holo_prot_P32327 + pmet_r_0958 -> ADP + H+ + oxaloacetate + phosphate | cytoplasm | - | PYC2 | -
aspartate transaminase (reversible) (No1) | L-glutamate + oxaloacetate + 4.8393e-07 holo_prot_P23542 -> 2-oxoglutarate + L-aspartate | cytoplasm | - | AAT2 | -
aspartate transaminase (No1) | 2-oxoglutarate + L-aspartate + 8.6266e-07 holo_prot_P23542 -> L-glutamate + oxaloacetate | cytoplasm | - | AAT2 | -
2-aminoadipate transaminase (arm) | 2-oxoadipic acid + L-glutamate -> pmet_r_0018 | cytoplasm | - | YER152C or ARO8 or BNA3 | -
2-aminoadipate transaminase (No1) | 1.8038e-07 holo_prot_P10356 + pmet_r_0018 -> 2-oxoglutarate + L-2-aminoadipate | cytoplasm | - | YER152C | -
glutamate synthase (NADH2) (No1) | 2-oxoglutarate + H+ + L-glutamine + NADH + 3.9683e-06 holo_prot_Q12680 -> 2 L-glutamate + NAD | cytoplasm | - | GLT1 | -
glutamate 5-kinase (No1) | ATP + L-glutamate + 2.4123e-05 holo_prot_P32264 -> ADP + L-gamma-glutamyl phosphate | cytoplasm | - | PRO1 | -
glutamate-5-semialdehyde dehydrogenase (No1) | H+ + L-gamma-glutamyl phosphate + NADPH + 3.1271e-06 holo_prot_P54885 -> L-glutamic 5-semialdehyde + NADP(+) + phosphate | cytoplasm | - | PRO2 | -
isocitrate dehydrogenase (NADP) (No1) | isocitrate + NADP(+) + 4.7646e-06 holo_prot_P41939 -> 2-oxoglutarate + carbon dioxide + NADPH | cytoplasm | - | IDP2 | -
isoleucine transaminase (No1) | 2-oxoglutarate + L-isoleucine + 2.584e-07 holo_prot_P47176 -> (S)-3-methyl-2-oxopentanoate + L-glutamate | cytoplasm | - | BAT2 | -
isoleucine transaminase (reversible) (No1) | (S)-3-methyl-2-oxopentanoate + L-glutamate + 2.584e-07 holo_prot_P47176 -> 2-oxoglutarate + L-isoleucine | cytoplasm | - | BAT2 | -
L-erythro-4-hydroxyglutamate:2-oxoglutarate aminotransferase (No1) | 2-oxoglutarate + erythro-4-hydroxy-L-glutamic acid + 8.6266e-07 holo_prot_P23542 -> 4-hydroxy-2-oxoglutarate + L-glutamate | cytoplasm | - | AAT2 | -
glutamine synthetase (No1) | ammonium + ATP + L-glutamate + 5.2709e-06 holo_prot_P32288 -> ADP + H+ + L-glutamine + phosphate | cytoplasm | - | GLN1 | -
anthranilate synthase (No1) | chorismate + L-glutamine + 0.00047893 holo_prot_P00899 + 0.00047893 holo_prot_P00937 -> anthranilate + H+ + L-glutamate + pyruvate | cytoplasm | - | TRP2 and TRP3 | -
anthranilate phosphoribosyltransferase (No1) | anthranilate + PRPP + 9.5785e-05 holo_prot_P07285 -> diphosphate + N-(5-phospho-beta-D-ribosyl)anthranilate | cytoplasm | - | TRP4 | -
phosphoribosylanthranilate isomerase (No1) | N-(5-phospho-beta-D-ribosyl)anthranilate + 4.0258e-06 holo_prot_P00912 -> 1-(2-carboxyphenylamino)-1-deoxy-D-ribulose 5-phosphate | cytoplasm | - | TRP1 | -
indole-3-glycerol-phosphate synthase (No1) | 1-(2-carboxyphenylamino)-1-deoxy-D-ribulose 5-phosphate + H+ + 2.5025e-05 holo_prot_P00937 -> 1-C-(indol-3-yl)glycerol 3-phosphate + carbon dioxide + H2O | cytoplasm | - | TRP3 | -
tryptophan synthase (indoleglycerol phosphate) (No1) | 1-C-(indol-3-yl)glycerol 3-phosphate + L-serine + 3.58076e-07 holo_prot_P00931 -> glyceraldehyde 3-phosphate + H2O + L-tryptophan | cytoplasm | - | TRP5 | -
glyceraldehyde-3-phosphate dehydrogenase (arm) | glyceraldehyde 3-phosphate + NAD + phosphate -> pmet_r_0486 | cytoplasm | - | TDH3 or TDH1 or TDH2 | -
glyceraldehyde-3-phosphate dehydrogenase (No1) | 3.0525e-05 holo_prot_P00359 + pmet_r_0486 -> 1,3-bisphospho-D-glycerate + H+ + NADH | cytoplasm | - | TDH3 | -
diphosphoglyceromutase (No1) | 1,3-bisphospho-D-glycerate + 4.8225e-07 holo_prot_P00950 -> 2,3-bisphospho-D-glyceric acid + H+ | cytoplasm | - | GPM1 | -
diphosphoglyceromutase (reversible) (No1) | 2,3-bisphospho-D-glyceric acid + H+ + 4.8225e-07 holo_prot_P00950 -> 1,3-bisphospho-D-glycerate | cytoplasm | - | GPM1 | -
phosphoglycerate kinase (No1) | 1,3-bisphospho-D-glycerate + ADP + 5.1757e-07 holo_prot_P00560 -> 3-phosphonato-D-glycerate(3-) + ATP | cytoplasm | - | PGK1 | -
phosphoglycerate dehydrogenase (arm) | 3-phosphonato-D-glycerate(3-) + NAD -> pmet_r_0891 | cytoplasm | - | SER3 or SER33 | -
phosphoglycerate dehydrogenase (No1) | 8.9318e-07 holo_prot_P40054 + pmet_r_0891 -> 3-phospho-hydroxypyruvate + H+ + NADH | cytoplasm | - | SER3 | -
phosphoserine transaminase (No1) | 3-phospho-hydroxypyruvate + L-glutamate + 0.00011156 holo_prot_P33330 -> 2-oxoglutarate + 3-phospho-serine | cytoplasm | - | SER1 | -
leucine transaminase (No1) | 2-oxoglutarate + L-leucine + 3.0933e-07 holo_prot_P47176 -> 4-methyl-2-oxopentanoate + L-glutamate | cytoplasm | - | BAT2 | -
leucine transaminase (reversible) (No1) | 4-methyl-2-oxopentanoate + L-glutamate + 2.584e-07 holo_prot_P47176 -> 2-oxoglutarate + L-leucine | cytoplasm | - | BAT2 | -
phenylalanine transaminase (No1) | 2-oxoglutarate + L-phenylalanine + 2.3148e-07 holo_prot_P53090 -> keto-phenylpyruvate + L-glutamate | cytoplasm | - | ARO8 | -
phenylalanine transaminase (reversible) (No1) | keto-phenylpyruvate + L-glutamate + 2.3148e-07 holo_prot_P53090 -> 2-oxoglutarate + L-phenylalanine | cytoplasm | - | ARO8 | -
tryptophan transaminase (No1) | 2-oxoglutarate + L-tryptophan + 7.9365e-07 holo_prot_P53090 -> indole-3-pyruvate + L-glutamate | cytoplasm | - | ARO8 | -
histidinol-phosphate transaminase (No1) | 3-(imidazol-4-yl)-2-oxopropyl dihydrogen phosphate + L-glutamate + 8.9606e-08 holo_prot_P07172 -> 2-oxoglutarate + L-histidinol phosphate | cytoplasm | - | HIS5 | -
valine transaminase (No1) | 2-oxoglutarate + L-valine + 2.2474e-07 holo_prot_P47176 -> 3-methyl-2-oxobutanoate + L-glutamate | cytoplasm | - | BAT2 | -
2-isopropylmalate synthase (No1) | 3-methyl-2-oxobutanoate + acetyl-CoA + H2O + 2.0143e-05 holo_prot_P06208 -> 2-isopropylmalate + coenzyme A + H+ | cytoplasm | - | LEU4 | -
2-isopropylmalate hydratase (reversible) (No1) | 2-isopropylmalate + 2.9965e-05 holo_prot_P07264 -> 2-isopropylmaleic acid + H2O | cytoplasm | - | LEU1 | -
2-isopropylmalate hydratase (No1) | 2-isopropylmaleic acid + H2O + 2.9965e-05 holo_prot_P07264 -> 2-isopropylmalate | cytoplasm | - | LEU1 | -
3-isopropylmalate dehydratase (reversible) (No1) | 2-isopropylmaleic acid + H2O + 2.9965e-05 holo_prot_P07264 -> (2R,3S)-3-isopropylmalate | cytoplasm | - | LEU1 | -
3-isopropylmalate dehydratase (No1) | (2R,3S)-3-isopropylmalate + 2.9965e-05 holo_prot_P07264 -> 2-isopropylmaleic acid + H2O | cytoplasm | - | LEU1 | -
3-isopropylmalate dehydrogenase (No1) | (2R,3S)-3-isopropylmalate + NAD + 3.0694e-05 holo_prot_P04173 -> (2S)-2-isopropyl-3-oxosuccinate + H+ + NADH | cytoplasm | - | LEU2 | -
2-oxo-4-methyl-3-carboxypentanoate decarboxylation (No1) | (2S)-2-isopropyl-3-oxosuccinate + H+ + 2.2474e-07 holo_prot_P47176 -> 4-methyl-2-oxopentanoate + carbon dioxide | cytoplasm | - | BAT2 | -
valine transaminase (reversible) (No1) | 3-methyl-2-oxobutanoate + L-glutamate + 2.584e-07 holo_prot_P47176 -> 2-oxoglutarate + L-valine | cytoplasm | - | BAT2 | -
2-aminoadipate transaminase (reversible) (arm) | 2-oxoglutarate + L-2-aminoadipate -> pmet_r_0018_REV | cytoplasm | - | YER152C or ARO8 or BNA3 | -
2-aminoadipate transaminase (reversible) (No1) | 9.992e-07 holo_prot_P10356 + pmet_r_0018_REV -> 2-oxoadipic acid + L-glutamate | cytoplasm | - | YER152C | -
saccharopine dehydrogenase (NADP, L-glutamate forming) (No1) | H+ + L-allysine + L-glutamate + NADPH + 8.4748e-07 holo_prot_P38999 -> H2O + L-saccharopine + NADP(+) | cytoplasm | - | LYS9 | -
saccharopine dehydrogenase (NAD, L-lysine forming) (No1) | H2O + L-saccharopine + NAD + 1.4775e-05 holo_prot_P38998 -> 2-oxoglutarate + H+ + L-lysine + NADH | cytoplasm | - | LYS1 | -
isocitrate dehydrogenase (NADP) (reversible) (No1) | 2-oxoglutarate + carbon dioxide + NADPH + 3.858e-06 holo_prot_P41939 -> isocitrate + NADP(+) | cytoplasm | - | IDP2 | -
cis-aconitate(3-) to isocitrate (reversible) (No1) | isocitrate + 1.9384e-06 holo_prot_P19414 -> cis-aconitate + H2O | cytoplasm | - | ACO1 | -
cis-aconitate(3-) to isocitrate (No1) | cis-aconitate + H2O + 1.9384e-06 holo_prot_P19414 -> isocitrate | cytoplasm | - | ACO1 | -
citrate to cis-aconitate(3-), cytoplasmic (reversible) (No1) | cis-aconitate + H2O + 1.9384e-06 holo_prot_P19414 -> citrate | cytoplasm | - | ACO1 | -
citrate to cis-aconitate(3-), cytoplasmic (No1) | citrate + 1.9384e-06 holo_prot_P19414 -> cis-aconitate + H2O | cytoplasm | - | ACO1 | -
tyrosine transaminase (reversible) (No1) | 2-oxoglutarate + L-tyrosine + 5.5556e-07 holo_prot_P53090 -> 3-(4-hydroxyphenyl)pyruvate + L-glutamate | cytoplasm | - | ARO8 | -
tyrosine transaminase (No1) | 3-(4-hydroxyphenyl)pyruvate + L-glutamate + 2.3148e-07 holo_prot_P53090 -> 2-oxoglutarate + L-tyrosine | cytoplasm | - | ARO8 | -
2-aminoadipate transaminase (reversible) (No2) | 9.992e-07 holo_prot_P53090 + pmet_r_0018_REV -> 2-oxoadipic acid + L-glutamate | cytoplasm | - | ARO8 | -